# Corynebacterium urealyticum NCTC12011

Carbohydrate-active enzymes of this genome, by CAZy family (locus or protein name [GenBank protein]).
Taxonomy ID: 43771
Lineage: cellular organisms; Bacteria; Bacillati; Actinomycetota; Actinomycetes; Mycobacteriales; Corynebacteriaceae; Corynebacterium
Glycoside Hydrolases (GH) in 12 proteins; GlycosylTransferases (GT) in 20 proteins; Carbohydrate Esterases (CE) in 4 proteins

GH1 (1): SAMEA4530651_01494 (BglB) [SNV92573.1]
GH3 (1): SAMEA4530651_01680 (YbbD) [SNV93671.1]
GH25 (1): SAMEA4530651_01590 (AcM) [SNV93134.1]
GH32 (1): SAMEA4530651_00094 [SNV79327.1]
GH65 (1): SAMEA4530651_01691 (KojP) [SNV93738.1]
GH76 (1): SAMEA4530651_01243 (fragment) [SNV91019.1]
GH183 (1): SAMEA4530651_00574 [SNV85433.1]
GH184 (1): SAMEA4530651_00876 [SNV88216.1]
GHnc (4): SAMEA4530651_01013 [SNV89281.1]; SAMEA4530651_00013 (LpqU) [SNV78077.1]; SAMEA4530651_01513 (fragment) [SNV92681.1]; SAMEA4530651_02060 [SNV95934.1]
GT2 (4): SAMEA4530651_01409 (Glft1) [SNV92003.1]; SAMEA4530651_00486 (ArnC) [SNV84558.1]; SAMEA4530651_01644 (Glft2) [SNV93448.1]; SAMEA4530651_01968 (WbbL) [SNV95476.1]
GT4 (5): SAMEA4530651_01673 (PimB) [SNV93627.1]; SAMEA4530651_01704 (MshA) [SNV93815.1]; SAMEA4530651_00365 (PimA) [SNV83050.1]; SAMEA4530651_01752 (MgtA) [SNV94129.1]; SAMEA4530651_00671 (Pimb') [SNV86294.1]
GT20 (1): SAMEA4530651_01114 (OtsA) [SNV90030.1]
GT28 (1): SAMEA4530651_00647 (MurG) [SNV86051.1]
GT39 (1): SAMEA4530651_02055 [SNV95916.1]
GT51 (2): SAMEA4530651_01330 (PbpD) [SNV91586.1]; SAMEA4530651_01450 (PonA) [SNV92290.1]
GT53 (1): SAMEA4530651_01591 (EmbC) [SNV93141.1]
GT85 (1): SAMEA4530651_01592 (AftA) [SNV93148.1]
GT87 (2): SAMEA4530651_00594 [SNV85601.1]; SAMEA4530651_01555 [SNV92926.1]
GT119 (2): SAMEA4530651_00648 (Ftsw_1) [SNV86058.1]; SAMEA4530651_01543 (Ftsw_2) [SNV92861.1]
CE1 (2): SAMEA4530651_01648 (Fbpa_2) [SNV93471.1]; SAMEA4530651_01647 (Fbpa_1) [SNV93465.1]
CE14 (2): SAMEA4530651_00085 (Mshb_2) [SNV79211.1]; SAMEA4530651_00027 (Mshb_1) [SNV78287.1]